A KEGG organism pathway
Organism: Roseomonas gilardii (Prokaryotes > Bacteria > Alphaproteobacteria > Roseomonas)
Genes are placed on KEGG's reference pathway by orthology. The organism may not use every step.

[Reactions]
  1-Acyl-sn-glycerol 3-phosphate => Phosphatidate. Phosphatidate + CoA <=> 1-Acyl-sn-glycerol 3-phosphate + Acyl-CoA (R02241, EC 2.3.1.51). Catalysed by 1-acyl-sn-glycerol-3-phosphate acyltransferase: RGI145_15170.
  Glycerol => sn-Glycerol 3-phosphate. ATP + Glycerol <=> ADP + sn-Glycerol 3-phosphate (R00847, EC 2.7.1.30). Catalysed by glycerol kinase: RGI145_17295.
  Acyl phosphate + sn-Glycerol 3-phosphate => 1-Acyl-sn-glycerol 3-phosphate. Acyl phosphate + sn-Glycerol 3-phosphate <=> 1-Acyl-sn-glycerol 3-phosphate + Orthophosphate (R12241, EC 2.3.1.275). Catalysed by acyl phosphate:glycerol-3-phosphate acyltransferase: RGI145_07815.
  Digalactosyl-diacylglycerol => 1,2-Diacyl-3-beta-D-galactosyl-sn-glycerol. Digalactosyl-diacylglycerol + H2O <=> 1,2-Diacyl-3-beta-D-galactosyl-sn-glycerol + D-Galactose (R04470, EC 3.2.1.22). Catalysed by alpha-galactosidase: RGI145_20980.
  1,2-Diacyl-sn-glycerol => 1,2-Diacyl-3-alpha-D-glucosyl-sn-glycerol. UDP-glucose + 1,2-Diacyl-sn-glycerol <=> UDP + 1,2-Diacyl-3-alpha-D-glucosyl-sn-glycerol (R10850, EC 2.4.1.337). Catalysed by 1,2-diacylglycerol 3-alpha-glucosyltransferase/glucuronosyltransferase: RGI145_21070.
  D-Glyceraldehyde <=> D-Glycerate. D-Glyceraldehyde + NAD+ + H2O <=> D-Glycerate + NADH + H+ (R01752, EC 1.2.1.3). Catalysed by aldehyde dehydrogenase (NAD+): RGI145_16255.
  D-Glycerate => 2-Phospho-D-glycerate. D-Glycerate + ATP <=> 2-Phospho-D-glycerate + ADP (R08572, EC 2.7.1.165). Catalysed by glycerate 2-kinase: RGI145_06390.
  Glycerol <=> D-Glyceraldehyde. Glycerol + NADP+ <=> D-Glyceraldehyde + NADPH + H+ (R01041, EC 1.1.1.2). Catalysed by alcohol dehydrogenase (NADP+): RGI145_02765.
  Acyl-[acyl-carrier protein] => Acyl phosphate. Acyl-[acyl-carrier protein] + Orthophosphate <=> Acyl phosphate + Acyl-carrier protein (R12240, EC 2.3.1.274). Catalysed by phosphate acyltransferase: RGI145_08740.

Name of this pathway: Glycerolipid metabolism - Roseomonas gilardii
KEGG pathway rgi00561
Class: Metabolism > Lipid metabolism
